Urate degradation in Aquamicrobium lusatiense

Class: Purine metabolism. Proteins placed by automatic annotation (unreviewed entries).

Other members. Genes: HNR59_001385 (A0A7W9S186)
